Pathway: Nitrotoluene degradation - Blautia parvula
KEGG pathway blar00633
Organism: Blautia parvula (Prokaryotes > Bacteria > Clostridia > Blautia)
Projected from a reference pathway through KEGG orthologs, so not all of it need apply to this organism.
Class: Metabolism > Xenobiotics biodegradation and metabolism

[Reactions]
  2,4-Diamino-6-nitrotoluene <=> 2,4-Diamino-6-hydroxylaminotoluene (R08034, EC 1.2.7.1, 1.2.7.4). Catalysed by pyruvate ferredoxin oxidoreductase alpha subunit: LC508_13830; pyruvate ferredoxin oxidoreductase gamma subunit: LC508_13835; anaerobic carbon-monoxide dehydrogenase iron sulfur subunit: LC508_03350, LC508_11565; anaerobic carbon-monoxide dehydrogenase catalytic subunit: cooS (LC508_02755), cooS (LC508_03345), cooS (LC508_10485).
